Pathway: Lipoic acid metabolism - Sandaracinobacteroides saxicola
KEGG pathway sand00785
Organism: Sandaracinobacteroides saxicola (Prokaryotes > Bacteria > Alphaproteobacteria > Sandaracinobacteroides)
Genes are placed on KEGG's reference pathway by orthology. The organism may not use every step.
Class: Metabolism > Metabolism of cofactors and vitamins

Pyruvate oxidation, pyruvate => acetyl-CoA (module M00307, complete in this genome):
1) Pyruvate + Thiamin diphosphate => 2-(alpha-Hydroxyethyl)thiamine diphosphate. Pyruvate + Thiamin diphosphate <=> 2-(alpha-Hydroxyethyl)thiamine diphosphate + CO2 (R00014, EC 1.2.4.1). Catalysed by pyruvate dehydrogenase E1 component subunit alpha: pdhA (H3309_03410); pyruvate dehydrogenase E1 component subunit beta: H3309_03405; pyruvate dehydrogenase E1 component: H3309_11850.
2) 2-(alpha-Hydroxyethyl)thiamine diphosphate + Enzyme N6-(lipoyl)lysine <=> [Dihydrolipoyllysine-residue acetyltransferase] S-acetyldihydrolipoyllysine + Thiamin diphosphate (R03270, EC 1.2.4.1). Catalysed by pyruvate dehydrogenase E1 component subunit alpha: pdhA; pyruvate dehydrogenase E1 component subunit beta: H3309_03405; pyruvate dehydrogenase E1 component: H3309_11850.
3) [Dihydrolipoyllysine-residue acetyltransferase] S-acetyldihydrolipoyllysine => Acetyl-CoA + Enzyme N6-(dihydrolipoyl)lysine. Acetyl-CoA + Enzyme N6-(dihydrolipoyl)lysine <=> CoA + [Dihydrolipoyllysine-residue acetyltransferase] S-acetyldihydrolipoyllysine (R02569, EC 2.3.1.12). Catalysed by pyruvate dehydrogenase E2 component (dihydrolipoyllysine-residue acetyltransferase): H3309_03395.
* Alternative to steps 1-3: Pyruvate => Acetyl-CoA. Pyruvate + CoA + NAD+ <=> Acetyl-CoA + CO2 + NADH + H+ (R00209, EC 1.2.1.104). Catalysed by pyruvate dehydrogenase E1 component subunit alpha: pdhA; pyruvate dehydrogenase E1 component subunit beta: H3309_03405; pyruvate dehydrogenase E1 component: H3309_11850; dihydrolipoyl dehydrogenase: lpdA (H3309_03380), lpdA (H3309_15930); pyruvate dehydrogenase E2 component (dihydrolipoyllysine-residue acetyltransferase): H3309_03395.
4) Enzyme N6-(dihydrolipoyl)lysine <=> Enzyme N6-(lipoyl)lysine. Enzyme N6-(dihydrolipoyl)lysine + NAD+ <=> Enzyme N6-(lipoyl)lysine + NADH + H+ (R07618, EC 1.8.1.4). Catalysed by dihydrolipoyl dehydrogenase: lpdA.

Lipoic acid biosynthesis, plants and bacteria, octanoyl-ACP => dihydrolipoyl-E2/H (module M00881, complete in this genome):
1) Octanoyl-[acp] => [Lipoyl-carrier protein E2]-N6-octanoyl-L-lysine. Octanoyl-[acp] + Lipoyl-carrier protein E2 <=> [Lipoyl-carrier protein E2]-N6-octanoyl-L-lysine + Acyl-carrier protein (R12427, EC 2.3.1.181). Catalysed by lipoyl(octanoyl) transferase: lipB (H3309_13155).
2) [Lipoyl-carrier protein E2]-N6-octanoyl-L-lysine => Enzyme N6-(dihydrolipoyl)lysine. [Lipoyl-carrier protein E2]-N6-octanoyl-L-lysine + [Fe-S] cluster scaffold protein carrying a [4Fe-4S]2+ cluster + 2 S-Adenosyl-L-methionine + 2 Reduced [2Fe-2S] ferredoxin + 8 H+ <=> Enzyme N6-(dihydrolipoyl)lysine + [Fe-S] cluster scaffold protein + 2 Hydrogen sulfide + 4 Fe2+ + 2 L-Methionine + 2 5'-Deoxyadenosine + 2 Oxidized [2Fe-2S] ferredoxin (R12423, EC 2.8.1.8). Catalysed by lipoyl synthase: lipA (H3309_07465).
3) From the substrate of step 1: Octanoyl-[acp] => [Glycine cleavage system H]-N6-octanoyl-L-lysine. Octanoyl-[acp] + Glycine cleavage system H <=> [Glycine cleavage system H]-N6-octanoyl-L-lysine + Acyl-carrier protein (R12428, EC 2.3.1.181). Catalysed by lipoyl(octanoyl) transferase: lipB.
4) [Glycine cleavage system H]-N6-octanoyl-L-lysine => Dihydrolipoylprotein. [Glycine cleavage system H]-N6-octanoyl-L-lysine + [Fe-S] cluster scaffold protein carrying a [4Fe-4S]2+ cluster + 2 S-Adenosyl-L-methionine + 2 Reduced [2Fe-2S] ferredoxin + 8 H+ <=> Dihydrolipoylprotein + [Fe-S] cluster scaffold protein + 2 Hydrogen sulfide + 4 Fe2+ + 2 L-Methionine + 2 5'-Deoxyadenosine + 2 Oxidized [2Fe-2S] ferredoxin (R12424, EC 2.8.1.8). Catalysed by lipoyl synthase: lipA.

Glycine cleavage system (module M00621, complete in this genome):
1) Glycine + Lipoylprotein <=> [Protein]-S8-aminomethyldihydrolipoyllysine + CO2 (R03425, EC 1.4.4.2). Catalysed by glycine cleavage system P protein (glycine dehydrogenase) subunit 1: gcvPA (H3309_06070); glycine cleavage system P protein (glycine dehydrogenase) subunit 2: gcvPB (H3309_06075).
2) [Protein]-S8-aminomethyldihydrolipoyllysine + Tetrahydrofolate <=> Dihydrolipoylprotein + 5,10-Methylenetetrahydrofolate + Ammonia (R04125, EC 2.1.2.10). Catalysed by glycine cleavage system T protein (aminomethyltransferase): gcvT (H3309_06055).
3) Dihydrolipoylprotein <=> Lipoylprotein. Dihydrolipoylprotein + NAD+ <=> Lipoylprotein + NADH + H+ (R03815, EC 1.8.1.4). Catalysed by dihydrolipoyl dehydrogenase: lpdA.
4) From the substrate of step 2: Glycine + Tetrahydrofolate => Ammonia + 5,10-Methylenetetrahydrofolate. Glycine + Tetrahydrofolate + NAD+ <=> 5,10-Methylenetetrahydrofolate + Ammonia + CO2 + NADH + H+ (R01221, EC 1.4.1.27). Catalysed by glycine cleavage system P protein (glycine dehydrogenase) subunit 1: gcvPA; glycine cleavage system P protein (glycine dehydrogenase) subunit 2: gcvPB; dihydrolipoyl dehydrogenase: lpdA; glycine cleavage system T protein (aminomethyltransferase): gcvT; glycine cleavage system H protein: gcvH (H3309_06060).

Further reactions:
* 2-Oxoglutarate + Thiamin diphosphate => 3-Carboxy-1-hydroxypropyl-ThPP. 2-Oxoglutarate + Thiamin diphosphate <=> 3-Carboxy-1-hydroxypropyl-ThPP + CO2 (R00621, EC 1.2.4.2). Catalysed by 2-oxoglutarate dehydrogenase E1 component: H3309_15950.
* 3-Carboxy-1-hydroxypropyl-ThPP + Enzyme N6-(lipoyl)lysine <=> [Dihydrolipoyllysine-residue succinyltransferase] S-succinyldihydrolipoyllysine + Thiamin diphosphate (R03316, EC 1.2.4.2). Catalysed by 2-oxoglutarate dehydrogenase E1 component: H3309_15950.
* Links Thiamin diphosphate + 3-Methyl-2-oxobutanoic acid and 2-Methyl-1-hydroxypropyl-ThPP. 3-Methyl-2-oxobutanoic acid + Thiamin diphosphate <=> 2-Methyl-1-hydroxypropyl-ThPP + CO2 (R07599, EC 1.2.4.4). Catalysed by 2-oxoisovalerate dehydrogenase E1 component: H3309_00780.
* Links 2-Methyl-1-hydroxypropyl-ThPP + Enzyme N6-(lipoyl)lysine and Thiamin diphosphate + [Dihydrolipoyllysine-residue (2-methylpropanoyl)transferase] S-(2-methylpropanoyl)dihydrolipoyllysine. 2-Methyl-1-hydroxypropyl-ThPP + Enzyme N6-(lipoyl)lysine <=> [Dihydrolipoyllysine-residue (2-methylpropanoyl)transferase] S-(2-methylpropanoyl)dihydrolipoyllysine + Thiamin diphosphate (R07600, EC 1.2.4.4). Catalysed by 2-oxoisovalerate dehydrogenase E1 component: H3309_00780.
* Links Thiamin diphosphate + 4-Methyl-2-oxopentanoate and 3-Methyl-1-hydroxybutyl-ThPP. 4-Methyl-2-oxopentanoate + Thiamin diphosphate <=> 3-Methyl-1-hydroxybutyl-ThPP + CO2 (R07601, EC 1.2.4.4). Catalysed by 2-oxoisovalerate dehydrogenase E1 component: H3309_00780.
* Links 3-Methyl-1-hydroxybutyl-ThPP + Enzyme N6-(lipoyl)lysine and Thiamin diphosphate + [Dihydrolipoyllysine-residue (2-methylpropanoyl)transferase] S-(3-methylbutanoyl)dihydrolipoyllysine. 3-Methyl-1-hydroxybutyl-ThPP + Enzyme N6-(lipoyl)lysine <=> [Dihydrolipoyllysine-residue (2-methylpropanoyl)transferase] S-(3-methylbutanoyl)dihydrolipoyllysine + Thiamin diphosphate (R07602, EC 1.2.4.4). Catalysed by 2-oxoisovalerate dehydrogenase E1 component: H3309_00780.
* Links Thiamin diphosphate + (S)-3-Methyl-2-oxopentanoic acid and 2-Methyl-1-hydroxybutyl-ThPP. (S)-3-Methyl-2-oxopentanoic acid + Thiamin diphosphate <=> 2-Methyl-1-hydroxybutyl-ThPP + CO2 (R07603, EC 1.2.4.4). Catalysed by 2-oxoisovalerate dehydrogenase E1 component: H3309_00780.
* Links 2-Methyl-1-hydroxybutyl-ThPP + Enzyme N6-(lipoyl)lysine and Thiamin diphosphate + [Dihydrolipoyllysine-residue (2-methylpropanoyl)transferase] S-(2-methylbutanoyl)dihydrolipoyllysine. 2-Methyl-1-hydroxybutyl-ThPP + Enzyme N6-(lipoyl)lysine <=> [Dihydrolipoyllysine-residue (2-methylpropanoyl)transferase] S-(2-methylbutanoyl)dihydrolipoyllysine + Thiamin diphosphate (R07604, EC 1.2.4.4). Catalysed by 2-oxoisovalerate dehydrogenase E1 component: H3309_00780.
* [Dihydrolipoyllysine-residue succinyltransferase] S-glutaryldihydrolipoyllysine => Enzyme N6-(dihydrolipoyl)lysine + Glutaryl-CoA. Glutaryl-CoA + Enzyme N6-(dihydrolipoyl)lysine <=> CoA + [Dihydrolipoyllysine-residue succinyltransferase] S-glutaryldihydrolipoyllysine (R02571, EC 2.3.1.61). Catalysed by 2-oxoglutarate dehydrogenase E2 component (dihydrolipoamide succinyltransferase): odhB (H3309_15945).
* [Dihydrolipoyllysine-residue succinyltransferase] S-succinyldihydrolipoyllysine => Succinyl-CoA + Enzyme N6-(dihydrolipoyl)lysine. Succinyl-CoA + Enzyme N6-(dihydrolipoyl)lysine <=> CoA + [Dihydrolipoyllysine-residue succinyltransferase] S-succinyldihydrolipoyllysine (R02570, EC 2.3.1.61). Catalysed by 2-oxoglutarate dehydrogenase E2 component (dihydrolipoamide succinyltransferase): odhB.

Modules complete in this genome:
* Glycine cleavage system (M00621)
* Pyruvate oxidation, pyruvate => acetyl-CoA (M00307)
* Lipoic acid biosynthesis, plants and bacteria, octanoyl-ACP => dihydrolipoyl-E2/H (M00881)
